Purine salvage in Grimontia hollisae FDAARGOS 111

Genome GCF_001558255.2 (Gammaproteobacteria); 3 of 5 orthologous groups present.

- DeoD, Purine-nucleoside phosphorylase (COG0813; EC 2.4.2.1): AL542_RS03015 (WP_005504896.1, 234 aa), AL542_RS12865 (WP_005503834.1, 241 aa)
- Apt, Adenine/guanine phosphoribosyltransferases (COG0503; EC 2.4.2.7): AL542_RS04690 (WP_005506381.1, 181 aa), AL542_RS13435 (WP_005503690.1, 152 aa)
- HptA, Hypoxanthine-guanine phosphoribosyltransferase (COG0634; EC 2.4.2.8): AL542_RS07375 (WP_005502076.1, 177 aa)
Not found in this genome: XapA (COG0005), Hpt1 (COG2236)
